# Vitamin B6 metabolism - Nitrosopumilus cobalaminigenes
KEGG pathway ncl00750
Organism: Nitrosopumilus cobalaminigenes (Prokaryotes > Archaea > Nitrososphaerota > Nitrosopumilus)
Derived from the reference map by orthology, which does not show that the pathway is active here.
Class: Metabolism > Metabolism of cofactors and vitamins

[Reactions]
- D-Ribose 5-phosphate + D-Glyceraldehyde 3-phosphate + L-Glutamine => Pyridoxal phosphate. D-Ribose 5-phosphate + D-Glyceraldehyde 3-phosphate + L-Glutamine <=> Pyridoxal phosphate + L-Glutamate + 3 H2O + Orthophosphate (R10089, EC 4.3.3.6). Catalysed by pyridoxal 5'-phosphate synthase pdxS subunit: C5F47_07730; pyridoxal 5'-phosphate synthase pdxT subunit: pdxT (C5F47_07725).
- O-Phospho-4-hydroxy-L-threonine => 4-Hydroxy-L-threonine. O-Phospho-4-hydroxy-L-threonine + H2O <=> 4-Hydroxy-L-threonine + Orthophosphate (R05086, EC 4.2.3.1). Catalysed by threonine synthase: thrC (C5F47_04700), C5F47_08120.

[Modules complete in this genome]
- Pyridoxal phosphate biosynthesis, R5P + glyceraldehyde-3P + glutamine => pyridoxal-P (M00916)
